Organism: Mollisia scopiformis. Proteins placed by automatic annotation (unreviewed entries).

Sub-pathway: xanthine from guanine
Step 1 of 1: guanine deaminase (EC 3.5.4.3). Genes: LY89DRAFT_138290 (A0A194X2I7)
  guanine + H2O + H(+) = xanthine + NH4(+) [RHEA:14665]

Pathway: guanine degradation (purine metabolism) in Mollisia scopiformis.
